A KEGG organism pathway
Organism: Cellulomonas chengniuliangii (Prokaryotes > Bacteria > Actinomycetota > Cellulomonas)
Projected from a reference pathway through KEGG orthologs, so not all of it need apply to this organism.

Interactions and regulation (reference wiring, genes placed by orthology)
NP064_03370 [cheA] activates NP064_03405 [cheY]/NP064_03415 [cheY] and NP064_03395 [cheB] by phosphorylation.
NP064_03395 [cheB] activates and inhibits NP064_00675 [mcp] group (NP064_00675 [mcp], NP064_03390 [mcp], NP064_06320 [mcp], NP064_06375 [mcp], NP064_13235 [mcp]) by demethylation.
NP064_00675 [mcp] group activates the complex of NP064_03375 [cheW] + NP064_03370 [cheA].
NP064_03405 [cheY]/NP064_03415 [cheY] acts indirectly on the complex of fliN + NP064_03320 [fliM] + fliG.
The complex of fliN + NP064_03320 [fliM] + fliG acts indirectly on the complex of NP064_03305 [motA] + NP064_03310 [motB].
NP064_03400 [cheR] activates and inhibits NP064_00675 [mcp] group by methylation.
NP064_03410 [cheX] inhibits NP064_03405 [cheY]/NP064_03415 [cheY] by dephosphorylation.
fliN inhibits NP064_03405 [cheY]/NP064_03415 [cheY] by dephosphorylation.
Maltose activates NP064_06090 [malE].
D-Ribose activates NP064_01810 [rbsB].

Genes
NP064_00675: methyl-accepting chemotaxis protein [K03406]
NP064_03390: methyl-accepting chemotaxis protein [K03406]
NP064_06320: methyl-accepting chemotaxis protein [K03406]
NP064_06375: methyl-accepting chemotaxis protein [K03406]
NP064_13235: methyl-accepting chemotaxis protein [K03406]
NP064_06090: extracellular solute-binding protein [K10108]
NP064_01810: substrate-binding domain-containing protein [K10439]
NP064_03370: chemotaxis protein CheA [K03407; EC 2.7.13.3]
NP064_03375: chemotaxis protein CheW [K03408]
NP064_03405: response regulator [K03413]
NP064_03415: response regulator [K03413]
NP064_03410: chemotaxis protein CheX [K03409]
NP064_03395: chemotaxis response regulator protein-glutamate methylesterase [K03412; EC 3.1.1.61, 3.5.1.44]
NP064_03400: protein-glutamate O-methyltransferase CheR [K00575; EC 2.1.1.80]
fliG (NP064_03255): flagellar motor switch protein FliG [K02410]
NP064_03320: flagellar motor switch protein FliM [K02416]
fliN (NP064_03325): flagellar motor switch protein FliN [K02417]
NP064_03305: motility protein A [K02556]
NP064_03310: OmpA family protein [K02557]

Name of this pathway: Bacterial chemotaxis - Cellulomonas chengniuliangii
KEGG pathway cche02030
Class: Cellular Processes > Cell motility
